A KEGG organism pathway
Organism: Fusarium keratoplasticum (Eukaryotes > Fungi > Ascomycetes > Sordariomycetes)
The steps and any description are KEGG's general ones. This genome's genes are matched to them by orthology.

Genes:
NCS57_00176100: putative lysosomal cobalamin transporter [K14617]
NCS57_01027600: hypothetical protein [K05665; EC 7.6.2.3]

The pathway described above: Vitamin digestion and absorption - Fusarium keratoplasticum
KEGG pathway fkr04977
Class: Organismal Systems > Digestive system
